AGORA2 Acidaminobacter hydrogenoformans DSM 2784: Peptide metabolism
Organism: Acidaminobacter hydrogenoformans DSM 2784
18 reactions and 6 genes.

- L-alanyl-L-aspartate + Water ⇌ L-alanine + L-aspartate in the cytosol. Hydrolysis of L-alanyl-L-aspartate (EC 3.4.11.23), encoded by BLP63_RS15450 or (BLP63_RS16160 or BLP63_RS08260 or BLP63_RS10995) or (BLP63_RS04430 or BLP63_RS09925).
- L-alanyl-L-glutamine + Water ⇌ L-alanine + L-glutamine in the cytosol. Hydrolysis of L-alanyl-L-glutamine (EC 3.4.11.23), encoded by BLP63_RS15450 or (BLP63_RS10995 or BLP63_RS16160 or BLP63_RS08260) or (BLP63_RS04430 or BLP63_RS09925).
- L-alanyl-L-glutamate + Water ⇌ L-alanine + L-glutamate in the cytosol. Hydrolysis of L-alanyl-L-glutamate (EC 3.4.11.23), encoded by BLP63_RS15450 or (BLP63_RS08260 or BLP63_RS16160 or BLP63_RS10995) or (BLP63_RS04430 or BLP63_RS09925).
- L-alanylglycine + Water ⇌ L-alanine + Glycine in the cytosol. Hydrolysis of L-alanylglycine (EC 3.4.11.23), encoded by BLP63_RS15450 or (BLP63_RS16160 or BLP63_RS08260 or BLP63_RS10995) or (BLP63_RS09925 or BLP63_RS04430).
- L-alanyl-L-histidine + Water ⇌ L-alanine + L-histidine in the cytosol. Hydrolysis of L-alanyl-L-histidine (EC 3.4.11.23), encoded by BLP63_RS15450 or (BLP63_RS08260 or BLP63_RS16160 or BLP63_RS10995) or (BLP63_RS09925 or BLP63_RS04430).
- L-alanyl-L-leucine + Water ⇌ L-alanine + L-leucine in the cytosol. Hydrolysis of L-alanyl-L-leucine (EC 3.4.11.23), encoded by BLP63_RS15450 or (BLP63_RS10995 or BLP63_RS08260 or BLP63_RS16160) or (BLP63_RS09925 or BLP63_RS04430).
- L-alanyl-L-threonine + Water ⇌ L-alanine + L-threonine in the cytosol. Hydrolysis of L-alanyl-L-threonine (EC 3.4.11.23), encoded by BLP63_RS15450 or (BLP63_RS08260 or BLP63_RS16160 or BLP63_RS10995) or (BLP63_RS09925 or BLP63_RS04430).
- Water + L-methionyl-L-alanine ⇌ L-alanine + L-methionine in the cytosol. Hydrolysis of L-methionyl-L-alanine (EC 3.4.11.23), encoded by BLP63_RS15450 or (BLP63_RS16160 or BLP63_RS08260 or BLP63_RS10995) or (BLP63_RS04430 or BLP63_RS09925).
- Glycyl-L-methionine + Water ⇌ Glycine + L-methionine in the cytosol. Hydrolysis of Glycyl-L-methionine (EC 3.4.11.23), encoded by BLP63_RS15450 or (BLP63_RS16160 or BLP63_RS08260 or BLP63_RS10995) or (BLP63_RS04430 or BLP63_RS09925).
- Glycyl-L-asparagine + Water ⇌ L-asparagine + Glycine in the cytosol. Hydrolysis of Glycyl-L-asparagine (EC 3.4.11.23), encoded by BLP63_RS15450 or (BLP63_RS08260 or BLP63_RS16160 or BLP63_RS10995) or (BLP63_RS09925 or BLP63_RS04430).
- Glycyl-L-aspartate + Water ⇌ L-aspartate + Glycine in the cytosol. Hydrolysis of Glycyl-L-aspartate (EC 3.4.11.23), encoded by BLP63_RS15450 or (BLP63_RS08260 or BLP63_RS16160 or BLP63_RS10995) or (BLP63_RS09925 or BLP63_RS04430).
- Glycyl-L-glutamine + Water ⇌ L-glutamine + Glycine in the cytosol. Hydrolysis of Glycyl-L-glutamine (EC 3.4.11.23), encoded by BLP63_RS15450 or (BLP63_RS10995 or BLP63_RS08260 or BLP63_RS16160) or (BLP63_RS04430 or BLP63_RS09925).
- Glycyl-L-glutamate + Water ⇌ L-glutamate + Glycine in the cytosol. Hydrolysis of Glycyl-L-glutamate (EC 3.4.11.23), encoded by BLP63_RS15450 or (BLP63_RS10995 or BLP63_RS08260 or BLP63_RS16160) or (BLP63_RS04430 or BLP63_RS09925).
- Glycylleucine + Water ⇌ Glycine + L-leucine in the cytosol. Hydrolysis of Glycylleucine (EC 3.4.11.2), encoded by BLP63_RS15450 or (BLP63_RS10995 or BLP63_RS08260 or BLP63_RS16160) or (BLP63_RS09925 or BLP63_RS04430).
- Glycylphenylalanine + Water ⇌ Glycine + L-phenylalanine in the cytosol. Hydrolysis of Glycylphenylalanine (EC 3.4.11.2), encoded by BLP63_RS15450 or (BLP63_RS10995 or BLP63_RS08260 or BLP63_RS16160) or (BLP63_RS04430 or BLP63_RS09925).
- Glycylproline + Water ⇌ Glycine + L-proline in the cytosol. Hydrolysis of Prolylglycine (EC 3.4.13.18), encoded by BLP63_RS15450 or (BLP63_RS10995 or BLP63_RS16160 or BLP63_RS08260) or (BLP63_RS04430 or BLP63_RS09925).
- Glycyl-L-tyrosine + Water ⇌ Glycine + L-tyrosine in the cytosol. Hydrolysis of Glycyl-L-tyrosine (EC 3.4.11.23), encoded by BLP63_RS15450 or (BLP63_RS10995 or BLP63_RS08260 or BLP63_RS16160) or (BLP63_RS04430 or BLP63_RS09925).
- Gly-Cys + Water → L-cysteine + Glycine in the cytosol. Gly-Cys aminopeptidase, encoded by BLP63_RS15450 or (BLP63_RS16160 or BLP63_RS08260 or BLP63_RS10995) or (BLP63_RS04430 or BLP63_RS09925).

Genes: BLP63_RS15450, BLP63_RS16160, BLP63_RS08260, BLP63_RS10995, BLP63_RS04430, BLP63_RS09925